Organism: Acetatifactor muris. Proteins placed by automatic annotation (unreviewed entries).

Sub-pathway: L-serine from 3-phospho-D-glycerate
Step 1 of 3: phosphoglycerate dehydrogenase (EC 1.1.1.95); 2-oxoglutarate reductase (EC 1.1.1.399). Genes: serA (AMURIS_01217, A0A2K4ZDG9)
  (2R)-3-phosphoglycerate + NAD(+) = 3-phosphooxypyruvate + NADH + H(+) [RHEA:12641]
  (R)-2-hydroxyglutarate + NAD(+) = 2-oxoglutarate + NADH + H(+) [RHEA:49612]
Step 2 of 3: phosphoserine transaminase (EC 2.6.1.52). Genes: serC (AMURIS_01216, A0A2K4ZDG6)
  O-phospho-L-serine + 2-oxoglutarate = 3-phosphooxypyruvate + L-glutamate [RHEA:14329]
  4-(phosphooxy)-L-threonine + 2-oxoglutarate = (R)-3-hydroxy-2-oxo-4-phosphooxybutanoate + L-glutamate [RHEA:16573]

Pathway: L-serine biosynthesis (amino-acid biosynthesis) in Acetatifactor muris.
